Pathway: Styrene degradation - Legionella micdadei
KEGG pathway tmc00643
Organism: Legionella micdadei (Prokaryotes > Bacteria > other Gammaproteobacteria > Legionella)
Genes are placed on KEGG's reference pathway by orthology. The organism may not use every step.
Class: Metabolism > Xenobiotics biodegradation and metabolism

Reactions
- Homogentisate => 4-Maleylacetoacetate. Homogentisate + Oxygen <=> 4-Maleylacetoacetate (R02519, EC 1.13.11.5). Catalysed by homogentisate 1,2-dioxygenase: hmgA (LMI_1360).
- 4-Maleylacetoacetate <=> 4-Fumarylacetoacetate (R03181, EC 5.2.1.2). Catalysed by maleylacetoacetate isomerase: maiA (LMI_2168).
- 4-Fumarylacetoacetate => Fumarate + Acetoacetate. Acetoacetate + Fumarate <=> 4-Fumarylacetoacetate + H2O (R01364, EC 3.7.1.2). Catalysed by fumarylacetoacetate (FAA) hydrolase: LMI_2167.
- Acrylamide => Acrylic acid. Acrylic acid + Ammonia <=> Acrylamide + H2O (R05551, EC 3.5.1.4). Catalysed by amidase: LMI_0163.
- 2-Phenylacetamide => Phenylacetic acid. 2-Phenylacetamide + H2O <=> Phenylacetic acid + Ammonia (R02540, EC 3.5.1.4). Catalysed by amidase: LMI_0163.
